One subsystem of EMBL GEMs Pelobacter acetylenicus DSM 3246, a genome-scale metabolic model of Pelobacter acetylenicus DSM 3246: 28 reactions and 14 genes.
The model file names no subsystems; reactions are grouped by the subsystem or pathway that their identifiers have in BiGG, VMH, KEGG or MetaCyc, so a group may be only a fragment of its pathway.

reaction | equation | compartment | EC | gene rule | PMID
Murein D,D-endopeptidase (murein4px4px4p) (periplasm) | H2O + Three disacharide linked murein units (tetrapeptide crosslinked tetrapeptide (A2pm->D-ala) & tetrapeptide corsslinked tetrapeptide (A2pm->D-ala)) (middle of chain) → Three disacharide linked murein units (tetrapeptide crosslinked tetrapeptide (A2pm->D-ala), one uncrosslinked tetrapaptide) (middle of chain) | periplasm | - | - | -
Murein lytic transglycosylase (murein4px4p4p) (periplasm) | Three disacharide linked murein units (tetrapeptide crosslinked tetrapeptide (A2pm->D-ala), one uncrosslinked tetrapaptide) (middle of chain) → N-Acetyl-D-glucosamine(anhydrous)N-Acetylmuramyl-tetrapeptide + Two disacharide linked murein units, tetrapeptide corsslinked tetrapeptide (A2pm->D-ala) (middle of chain) | periplasm | - | WP_072285453.1 or WP_072287382.1 or WP_083558687.1 or WP_083558858.1 | -
N-Acetyl-D-glucosamine(anhydrous)N-Acetylmuramyl-tetrapeptide amidase (periplasm) | N-Acetyl-D-glucosamine(anhydrous)N-Acetylmuramyl-tetrapeptide + H2O → L-alanine-D-glutamate-meso-2,6-diaminoheptanedioate-D-alanine + N-Acetyl-D-glucosamine(anhydrous)N-Acetylmuramic acid | periplasm | - | WP_083558823.1 | -
Tetrapeptide (LalaDgluMdapDala) transport via ABC system (periplasm) | ATP [cytosol] + H2O [cytosol] + L-alanine-D-glutamate-meso-2,6-diaminoheptanedioate-D-alanine [periplasm] → L-alanine-D-glutamate-meso-2,6-diaminoheptanedioate-D-alanine [cytosol] + ADP [cytosol] + H+ [cytosol] + Phosphate [cytosol] | several | - | - | -
Tetrapeptide L,D-carboxypeptidase | L-alanine-D-glutamate-meso-2,6-diaminoheptanedioate-D-alanine + H2O → L-alanine-D-glutamate-meso-2,6-diaminoheptanedioate + D-Alanine | cytosol | - | - | -
L-alanyl-gamma-D-glutamyl-meso-diaminopimelate hydrolase | L-alanine-D-glutamate-meso-2,6-diaminoheptanedioate + H2O → Meso-2,6-Diaminoheptanedioate + L-alanine-D-glutamate | cytosol | - | - | -
L-alanyl-gamma-glutamate epimerase | L-alanine-D-glutamate ⇌ L-alanine-L-glutamate | cytosol | 5.1.1.20 | - | -
L-alanyl-gamma-L-glutamate peptidase | L-alanine-L-glutamate + H2O → L-Alanine + L-Glutamate | cytosol | 3.4.13.18 | WP_072288111.1 | -
UDP-N-acetylmuramate:L-alanyl-gamma-D-glutamyl-meso-diaminopimelate ligase | L-alanine-D-glutamate-meso-2,6-diaminoheptanedioate + ATP + UDP-N-acetylmuramate → ADP + H+ + Phosphate + UDP-N-acetylmuramoyl-L-alanyl-D-gamma-glutamyl-meso-2,6-diaminopimelate | cytosol | - | - | -
GlcNAc-anhMurNAc tetrapeptide transport in via proton symport (periplasm) | N-Acetyl-D-glucosamine(anhydrous)N-Acetylmuramyl-tetrapeptide [periplasm] + H+ [periplasm] → N-Acetyl-D-glucosamine(anhydrous)N-Acetylmuramyl-tetrapeptide [cytosol] + H+ [cytosol] | several | - | - | -
N-Acetyl-D-glucosamine(anhydrous)N-Acetylmuramyl-tetrapeptide amidase | N-Acetyl-D-glucosamine(anhydrous)N-Acetylmuramyl-tetrapeptide + H2O → L-alanine-D-glutamate-meso-2,6-diaminoheptanedioate-D-alanine + N-Acetyl-D-glucosamine(anhydrous)N-Acetylmuramic acid | cytosol | - | WP_083558823.1 | -
N-Acetyl-D-glucosamine(anhydrous)N-Acetylmuramyl beta -1,4-N-acetylglucosaminidase | N-Acetyl-D-glucosamine(anhydrous)N-Acetylmuramic acid + H2O → N-Acetyl-D-glucosamine + 1,6-anhydrous-N-Acetylmuramate | cytosol | - | WP_072287380.1 or WP_083558614.1 or WP_083558616.1 | -
N-acetylglucosamine kinase | N-Acetyl-D-glucosamine + ATP → N-Acetyl-D-glucosamine 6-phosphate + ADP + H+ | cytosol | 2.7.1.59 | - | -
1,6-anhydrous-N-Acetylmuramate kinase | 1,6-anhydrous-N-Acetylmuramate + ATP + H2O → N-acetylmuramate 6-phosphate + ADP + H+ | cytosol | - | - | -
N-Acetyl-D-glucosamine(anhydrous)N-Acetylmuramyl-tetrapeptide L,D-carboxypeptidase | N-Acetyl-D-glucosamine(anhydrous)N-Acetylmuramyl-tetrapeptide + H2O → D-Alanine + N-Acetyl-D-glucosamine(anhydrous)N-Acetylmuramyl-tripeptide | cytosol | - | - | -
N-Acetyl-D-glucosamine(anhydrous)N-Acetylmuramyl-tripeptide amidase | N-Acetyl-D-glucosamine(anhydrous)N-Acetylmuramyl-tripeptide + H2O → L-alanine-D-glutamate-meso-2,6-diaminoheptanedioate + N-Acetyl-D-glucosamine(anhydrous)N-Acetylmuramic acid | cytosol | - | WP_083558823.1 | -
N-Acetyl-D-glucosamine(anhydrous)N-Acetylmuramyl-tripeptide beta -1,4-N-acetylglucosaminidase | N-Acetyl-D-glucosamine(anhydrous)N-Acetylmuramyl-tripeptide + H2O → N-Acetyl-D-glucosamine + 1,6-anhydrous-N-Acetylmuramyl-tripeptide | cytosol | - | WP_072287380.1 or WP_083558614.1 or WP_083558616.1 | -
Anhydrous-N-Acetylmuramyl-tripeptide amidase | 1,6-anhydrous-N-Acetylmuramyl-tripeptide + H2O → L-alanine-D-glutamate-meso-2,6-diaminoheptanedioate + 1,6-anhydrous-N-Acetylmuramate | cytosol | - | WP_083558823.1 | -
N-Acetyl-D-glucosamine(anhydrous)N-Acetylmuramyl-tetrapeptide beta -1,4-N-acetylglucosaminidase | N-Acetyl-D-glucosamine(anhydrous)N-Acetylmuramyl-tetrapeptide + H2O → N-Acetyl-D-glucosamine + 1,6-anhydrous-N-Acetylmuramyl-tetrapeptide | cytosol | - | WP_072287380.1 or WP_083558614.1 or WP_083558616.1 | -
Anhydrous-N-Acetylmuramyl-tetrapeptide amidase | 1,6-anhydrous-N-Acetylmuramyl-tetrapeptide + H2O → L-alanine-D-glutamate-meso-2,6-diaminoheptanedioate-D-alanine + 1,6-anhydrous-N-Acetylmuramate | cytosol | - | WP_083558823.1 | -
Murein D,D-endopeptidase (murein4px4p) (periplasm) | H2O + Two disacharide linked murein units, tetrapeptide corsslinked tetrapeptide (A2pm->D-ala) (middle of chain) → Two linked disacharide tetrapeptide murein units (uncrosslinked, middle of chain) | periplasm | - | - | -
Murein lytic transglycosylase (murein4p4p) (periplasm) | Two linked disacharide tetrapeptide murein units (uncrosslinked, middle of chain) → 2 N-Acetyl-D-glucosamine(anhydrous)N-Acetylmuramyl-tetrapeptide | periplasm | - | WP_072285453.1 or WP_072287382.1 or WP_083558687.1 or WP_083558858.1 | -
Murein L,D-endopeptidase (murein3px3p) (periplasm) | H2O + Two disacharide linked murein units, tripeptide crosslinked tripeptide (A2pm->A2pm) (middle of chain) → Two linked disacharide tripeptide murein units (uncrosslinked, middle of chain) | periplasm | - | WP_072285403.1 or WP_072285404.1 or WP_072285497.1 or WP_072287626.1 or WP_083558710.1 | -
Murein lytic transglycosylase (murein3p3p) (periplasm) | Two linked disacharide tripeptide murein units (uncrosslinked, middle of chain) → 2 N-Acetyl-D-glucosamine(anhydrous)N-Acetylmuramyl-tripeptide | periplasm | - | WP_072285453.1 or WP_072287382.1 or WP_083558687.1 or WP_083558858.1 | -
N-Acetyl-D-glucosamine(anhydrous)N-Acetylmuramyl-tripeptide amidase (periplasm) | N-Acetyl-D-glucosamine(anhydrous)N-Acetylmuramyl-tripeptide + H2O → L-alanine-D-glutamate-meso-2,6-diaminoheptanedioate + N-Acetyl-D-glucosamine(anhydrous)N-Acetylmuramic acid | periplasm | - | WP_083558823.1 | -
Tripeptide (LalaDgluMdap) transport via ABC system (periplasm) | ATP [cytosol] + H2O [cytosol] + L-alanine-D-glutamate-meso-2,6-diaminoheptanedioate [periplasm] → L-alanine-D-glutamate-meso-2,6-diaminoheptanedioate [cytosol] + ADP [cytosol] + H+ [cytosol] + Phosphate [cytosol] | several | - | - | -
Murein L,D-endopeptidase (murein5px3p) (periplasm) | H2O + Two disacharide linked murein units, pentapeptide corsslinked tripeptide (A2pm->A2pm) (middle of chain) → Two linked disacharide pentapeptide and tripeptide murein units (uncrosslinked, middle of chain) | periplasm | - | WP_072285403.1 or WP_072285404.1 or WP_072285497.1 or WP_072287626.1 or WP_083558710.1 | -
Murein lytic transglycosylase (murein4p3p) (periplasm) | Two linked disacharide tetrapeptide and tripeptide murein units (uncrosslinked, middle of chain) → N-Acetyl-D-glucosamine(anhydrous)N-Acetylmuramyl-tripeptide + N-Acetyl-D-glucosamine(anhydrous)N-Acetylmuramyl-tetrapeptide | periplasm | - | WP_072285453.1 or WP_072287382.1 or WP_083558687.1 or WP_083558858.1 | -

Genes: WP_083558823.1, WP_072287380.1, WP_083558614.1, WP_083558616.1, WP_072288111.1, WP_072285403.1, WP_072285404.1, WP_072285497.1, WP_072287626.1, WP_083558710.1, WP_072285453.1, WP_072287382.1, WP_083558687.1, WP_083558858.1

Subsystem: Murein Recycling